Target: Mthfr
Organism: Mus musculus (translated from human by orthology)
Identifier: Q9WU20
Protein name: Methylenetetrahydrofolate reductase (NADPH)

Regulation collected from pathway and interaction resources:
Cdk1 (Cyclin-dependent kinase 1) acts on Mthfr [PhosphoSite, REACH, RLIMS-P, SIGNOR, Sparser; PMID 16024724, 24769206, 28820331]
Plk1 (Serine/threonine-protein kinase PLK1) acts on Mthfr [PhosphoSite, REACH, RLIMS-P, Sparser; PMID 28820331]
Myc (Myc proto-oncogene protein) induces transcription of Mthfr [DoRothEA-A, HTRI, HTRIdb, RegNetwork, TRED, DoRothEA confidence A; PMID 12695333]
Nfe2l2 (Nuclear factor erythroid 2-related factor 2) induces transcription of Mthfr [ReMap, TRRUST, DoRothEA confidence A; PMID 16551619]
Smarca4 (SWI/SNF-related matrix-associated actin-dependent regulator of chromatin subfamily A member 4) regulates transcription of Mthfr [PAZAR; PMID 19505939]